L-proline biosynthesis in Salsuginibacillus halophilus

Class: Amino-acid biosynthesis. Proteins placed by automatic annotation (unreviewed entries).

Sub-pathway: L-glutamate 5-semialdehyde from L-glutamate
Step 1 of 2: glutamate 5-kinase (EC 2.7.2.11). Genes: proB (B0H94_10273, A0A2P8HX60)
  L-glutamate + ATP = L-glutamyl 5-phosphate + ADP [RHEA:14877]
Step 2 of 2: glutamate-5-semialdehyde dehydrogenase (EC 1.2.1.41). Genes: proA (B0H94_10274, A0A2P8HX68)
  L-glutamate 5-semialdehyde + phosphate + NADP(+) = L-glutamyl 5-phosphate + NADPH + H(+) [RHEA:19541]

Sub-pathway: L-glutamate 5-semialdehyde from L-ornithine
Step 1 of 1: ornithine aminotransferase (EC 2.6.1.13). Genes: rocD (B0H94_11632, A0A2P8H812)
  a 2-oxocarboxylate + L-ornithine = L-glutamate 5-semialdehyde + an L-alpha-amino acid [RHEA:13877]

Sub-pathway: L-proline from L-glutamate 5-semialdehyde
Step 1 of 1: pyrroline-5-carboxylate reductase (EC 1.5.1.2). Genes: proC (B0H94_10275, A0A2P8HX46)
  L-proline + NADP(+) = (S)-1-pyrroline-5-carboxylate + NADPH + 2 H(+) [RHEA:14109]
  L-proline + NAD(+) = (S)-1-pyrroline-5-carboxylate + NADH + 2 H(+) [RHEA:14105]
